L-citrulline degradation

Organism: Boechera stricta
Source: BstrictaCyc enzyme list, placed on PMN pathways by enzyme name (computationally predicted pathway/genome database)

Reactions in order:
1. H+ + L-citrulline + phosphate <=> L-ornithine + carbamoyl phosphate (EC 2.1.3.3; ORNCARBAMTRANSFER-RXN)
   enzyme: ornithine carbamoyltransferase, encoded by Bostr.3288s0183, Bostr.22495s0010, Bostr.12659s0091
2. carbamoyl phosphate + ADP <=> carbamate + ATP (EC 2.7.2; RXN-14196)
   enzyme: carbamate kinase, encoded by Bostr.19424s0855, Bostr.15697s0285, Bostr.0556s0455, Bostr.30057s0073
3. carbamate + 2 H+ => CO2 + ammonium (EC 4.2.1.104; RXN0-5222; spontaneous)

Genes (7): Bostr.3288s0183, Bostr.22495s0010, Bostr.12659s0091, Bostr.19424s0855, Bostr.15697s0285, Bostr.0556s0455, Bostr.30057s0073

Identifier: CITRULLINE-DEG-PWY
Pathway class: Other Amino Acid Degradation
Evidence in the reference record: computational

Summary (from the reference record of this pathway):
General background: The citrulline degradation pathway is widely distributed among prokaryotic organisms but occurs also in eukaryotic organisms, often associated with the degradation of arginine into citrulline (e.g. arginine degradation VI (arginase 2 pathway)). About the pathway: The enzymes of this pathway, as well as arginine deiminase, have also been found in Arabidopsis thaliana, and it was shown that Arabidopsis chloroplasts can metabolize arginine and citrulline all the way to CO2. However, since Arabidopsis rarely encounters exogenous citrulline, it is thought that in this organism the pathway may serve as a means for extracting nitrogen from endogenous sources [PMID 8278506]. Organisms that employ this pathway use the enzyme ornithine carbamoyltransferase to convert L-citrulline to L-ornithine and carbamoyl-phosphate. The latter is then broken into ammonia and CO2 in an ATP-forming reaction, catalyzed by the enzyme carbamate kinase. The ornithine carbamoyltransferase (OTC) has been identified from a T-DNA-tagged mutant of Arabidopsis and has been shown to be encoded by a gene that overlaps with another, unrelated gene (AUL1), one of the rare cases of gene convergence observed in Arabidopsis [PMID 10561504]. Ornithine carbamoyltransferase has also been cloned from other plant sources such as Pisum sativum [PMID 8914525] and Canavalia lineata [PMID 10987149] [PMID 11575720].
